Organism: Actinomadura verrucosospora. Proteins placed by automatic annotation (unreviewed entries).

Sub-pathway: (S)-allantoin from urate
Step 1 of 3: factor independent urate hydroxylase (EC 1.7.3.3). Genes: ACTIVE_7449 (A0A7D3ZJW9)
  urate + O2 + H2O = 5-hydroxyisourate + H2O2 [RHEA:21368]

Pathway: urate degradation (purine metabolism) in Actinomadura verrucosospora.
